2763667.3 (emmamglass/ProbioticsAndWomensHealth): Reactions with no subsystem
Organism: Wansuia hejianensis
115 reactions and 163 genes.
The model names genes by KEGG entries, such as noa:BKM31_32915. These are probably homologs, not this organism's own genes.

- Cyanoglycoside + H2O <=> Cyanohydrin + D-Glucose in the cytosol. Cyanoglycoside glucohydrolase (EC 3.2.1.21), encoded by noa:BKM31_32915 or pms:KNP414_03467 or psei:GCE65_08370 or taz:TREAZ_2383 or now:GBF35_11770.
- D-Glucose + Galactose => LACT + H2O in the cytosol. B-Galactosidase (EC 3.2.1.108, 3.2.1.23), encoded by tth:TT_P0220 or lrs:PX52LOC_03356.
- Succinyl-CoA + CO2 + H+ + Reducedferredoxin <=> CoA + 2-Oxoglutarate + Oxidizedferredoxin in the cytosol. 2-oxoglutarate synthase (EC 1.2.7.3), encoded by cthm:CFE_2151 or aco:Amico_0512 or taci:TDSAC_0765 or aco:Amico_0514 or aco:Amico_0517 or aco:Amico_0513.
- 2 H+ + 2 Reducedferredoxin <=> 2 Oxidizedferredoxin + H2 in the cytosol. (FeFe)-hydrogenase (EC 1.12.7.2, 1.12.99.-), encoded by dat:HRM2_26580 or nth:Nther_0884.
- 8 ferredoxin (reduced) 2[4Fe-4S] + 32 H2O + 32 ATP + N2 <=> 8 ferredoxin (oxidized) 2[4Fe-4S] + 32 ADP + 32 Phosphate + 2 NH3 + 22 H+ + H2 in the cytosol. nitrogenase, no gene assigned.
- Isopentenyldiphosphate + DMAPP + H2 <=> PPi + 4 H+ + neryl diphosphate in the cytosol. RXN-11289, no gene assigned.
- neryl diphosphate + 3 H+ <=> neryl cation + PPi in the cytosol. RXN-11280, no gene assigned.
- neryl cation <=> alpha-terpinyl cation + H2 in the cytosol. RXN-11281, no gene assigned.
- 12 Reduced-ferredoxins + 40 H2O + 40 ATP + N2 <=> 12 Oxidized-ferredoxins + 40 ADP + 40 Phosphate + 2 NH3 + 26 H+ + 3 H2 in the cytosol. rxn41598_c (EC 1.18.6.2), no gene assigned.
- 1,2-Dihydroxy-1,2-dihydrophenylacetyl-CoA + 2 H2O + CoA <=> Acetyl-CoA + H+ + (3S)-3-Hydroxyadipyl-CoA + H2 in the cytosol. 1,2-Dihydroxy-1,2-dihydrophenylacetyl-CoA Hydratase/Isomerase/Ketothiolase complex, no gene assigned.
- Carboxybiotin-carboxyl-carrier protein + Acetyl-CoA <=> Holo-[carboxylase] + Malonyl-CoA in the cytosol. Acetyl-Coa Carboxylase (Biotin-Dependent) (EC 6.4.1.2), encoded by lfr:LC40_0226.
- 16 NADPH + Acetyl-CoA + 23 H+ + 8 Malonyl-CoA => 7 H2O + 16 NADP + 9 CoA + 8 CO2 + ocdca in the cytosol. B-Ketoacyl Synthetase (Octadecanoate), no gene assigned.
- 1-octadecanoyl-sn-glycerol 3-phosphate + H2O <=> ocdca + H+ + Glycerol-3-phosphate in the cytosol. Lysophospholipase L1 (2-acylglycerophosphotidate, n-C18:0) (periplasm) (EC 3.1.1.5), no gene assigned.
- Glycerol-3-phosphate + Myristoyl-ACP <=> 1-tetradecanoyl-sn-glycerol 3-phosphate + ACP in the cytosol. glycerol-3-phosphate acyltransferase (C14:0) (EC 2.3.1.15), no gene assigned.
- ATP + Acetate + ACP <=> PPi + AMP + H+ + Acetyl-ACP in the cytosol. acetate:[acyl-carrier-protein] ligase (AMP-forming) (EC 6.2.1.35), no gene assigned.
- 1-tetradecanoyl-sn-glycerol 3-phosphate + H+ + Myristoyl-ACP <=> 1,2-ditetradecanoyl-sn-glycerol 3-phosphate + ACP in the cytosol. 1-tetradecanoyl-sn-glycerol 3-phosphate O-acyltransferase (n-C14:0) (EC 2.3.1.51), no gene assigned.
- 1,2-Diacyl-sn-glycerol ditetradecanoyl + ATP <=> 1,2-ditetradecanoyl-sn-glycerol 3-phosphate + ADP in the cytosol. diacylglycerol kinase (n-C14:0) (EC 2.7.1.107), no gene assigned.
- CTP + 1,2-ditetradecanoyl-sn-glycerol 3-phosphate <=> CDP-1,2-ditetradecanoylglycerol + PPi + H+ in the cytosol. CDP-diacylglycerol synthetase (n-C14:0) (EC 2.7.7.41), no gene assigned.
- Glycerol-3-phosphate + CDP-1,2-ditetradecanoylglycerol <=> Phosphatidylglycerophosphate ditetradecanoyl + CMP in the cytosol. Phosphatidylglycerol synthase (n-C14:0) (EC 2.7.8.5), no gene assigned.
- 0.005 Phosphatidylglycerophosphate ditetradecanoyl + 0.005 Phosphatidylglycerophosphate dihexadecanoyl + 0.005 Phosphatidylglycerol dioctadecanoyl + 0.005 Diglucosyl-1,2 dipalmitoylglycerol + 0.005 Diglucosyl-1,2 dimyristoylglycerol + 0.005 Monoglucosyl-1,2 dipalmitoylglycerol + 0.005 Monoglucosyl-1,2 dimyristoylglycerol => Lipid in the cytosol. Lipid composition, no gene assigned.
- 0.4 Protein biosynthesis + 0.15 RNA transcription + 0.05 DNA replication + 0.05 Lipid + 0.2 Cell Wall polymer + 0.2 Cofactor Pool + 20 H2O + 20 ATP => Biomass + 20 ADP + 20 Phosphate in the cytosol. Biomass Reaction, no gene assigned.
- H+ + Glycerol-3-phosphate + Palmitoyl-CoA <=> CoA + 1-hexadecanoyl-sn-glycerol 3-phosphate in the cytosol. Glycerol-3-Phosphate: Acyl-Coa Acyltransferase (16:0) (EC 2.3.1.15), no gene assigned.
- 1-hexadecanoyl-sn-glycerol 3-phosphate + Palmitoyl-CoA <=> 1,2-dihexadecanoyl-sn-glycerol 3-phosphate + CoA in the cytosol. palmitoyl-1-acylglycerol-3-phosphate O-acyltransferase (EC 2.3.1.51), no gene assigned.
- CDP-1,2-dihexadecanoylglycerol + H2O <=> CMP + H+ + 1,2-dihexadecanoyl-sn-glycerol 3-phosphate in the cytosol. CDP-Diacylglycerol pyrophostatase (n-C16:0) (EC 3.6.1.26), no gene assigned.
- ATP + 1,2-Diacyl-sn-glycerol dihexadecanoyl <=> ADP + 1,2-dihexadecanoyl-sn-glycerol 3-phosphate in the cytosol. diacylglycerol kinase (n-C16:0) (EC 2.7.1.107), no gene assigned.
- Glycerol-3-phosphate + CDP-1,2-dihexadecanoylglycerol <=> Phosphatidylglycerophosphate dihexadecanoyl + CMP in the cytosol. Phosphatidylglycerol synthase (n-C16:0) (EC 2.7.8.5), no gene assigned.
- 1,2-dioctadecanoyl-sn-glycerol 3-phosphate + H2O <=> 2 H+ + ocdca + 1-octadecanoyl-sn-glycerol 3-phosphate in the cytosol. Phospholipase A2 (phosphatidate, n-C18:0) (periplasm) (EC 3.1.1.4), no gene assigned.
- ATP + H2CO3 + Holo-[carboxylase] <=> ADP + Phosphate + H+ + Carboxybiotin-carboxyl-carrier protein in the cytosol. biotin carboxylase (EC 6.3.4.14), encoded by csci:HDCHBGLK_00604.
- Acetyl-CoA + 2 H+ + Corrinoid <=> CoA + CO + Methylcorrinoid in the cytosol. acetyl-CoA:corrinoid protein O-acetyltransferase (EC 2.3.1.169), encoded by bpro:PMF13cell1_04283.
- MTTL + Corrinoid <=> H2S + Methylcorrinoid in the cytosol. methanethiol:[Co(I) corrinoid protein] Co-methyltransferase, no gene assigned.
- 3 H2O + NADP + H2S <=> NADPH + 5 H+ + Sulfite in the cytosol. Hydrogen Sulfide Nadp Oxidoreductase, encoded by ttm:Tthe_1594 or ebm:SG0102_10890 or msj:MSSAC_2450 or cac:CA_C1515 or rpc:RPC_0660 or eac:EAL2_808p03080.
- H2S2O3 + O-Acetyl-L-serine + trdrd <=> Acetate + Sulfite + L-Cysteine + trdox + H+ in the cytosol. O3-Acetyl-L-serine acetate-lyase (adding hydrogen sulfide) (EC 2.5.1.47, 2.5.1.49), encoded by blau:DQQ01_01435 or tpi:TREPR_0229 or rgn:RGna_01495 or cmiu:B1H56_02410 or pfla:Pflav_073950 or rix:RO1_42300 or rob:CK5_24170.
- Citrate <=> Acetate + Oxaloacetate in the cytosol. Citrate Oxaloacetate-Lyase (Forming Acetate From The Pro-S Carboxymethyl Group Of Citrate) (EC 4.1.3.6), encoded by mta:Moth_0400 or dfi:AXF13_02685.
- CTP + L-Cysteine + 4-phosphopantothenate => Phosphate + H+ + CDP + (R)-4'-Phosphopantothenoyl-L-cysteine in the cytosol. phosphopantothenate-cysteine ligase, no gene assigned.
- 0.5 L-Alanine + 0.25 L-Arginine + 0.5 L-Asparagine + 0.5 L-Aspartate + 0.05 L-Cysteine + 0.25 L-Glutamine + 0.5 L-Glutamate + 0.5 Glycine + 0.05 L-Histidine + 0.5 L-Isoleucine + 0.5 L-Leucine + 0.5 L-Lysine + 0.25 L-Methionine + 0.5 L-Phenylalanine + 0.25 L-Proline + 0.5 L-Serine + 0.5 L-Threonine + 0.05 L-Tryptophan + 0.25 L-Tyrosine + 0.5 L-Valine + H2O + 20 ATP => Protein biosynthesis + 20 ADP + 20 Phosphate in the cytosol. Protein biosynthesis, no gene assigned.
- 0.005 Ca2+ + 0.005 BIOT + 0.005 PAN + 0.005 Pyridoxol + 0.005 Folate + 0.005 Nicotinamide + 0.005 ABEE + 0.005 Riboflavin + 0.005 Thiamin + 0.005 Co2+ + 0.005 Mn2+ + 0.005 Mg + 0.005 Na+ + 0.005 Fe2+ + 0.005 K+ + 0.005 Cl- + 0.005 Acetyl-CoA + 0.0005 CoA + 0.0005 FAD + 0.005 NAD + 0.005 NADH + 0.005 NADP + 0.005 NADPH + 0.005 ATP + 0.005 ADP + 0.5 Phosphate + 0.005 PPi + 0.005 GTP + 0.005 GDP => Cofactor Pool in the cytosol. Cofactor Pool, no gene assigned.
- 7 NADH + PPi + AMP + 8 Acetyl-CoA + 8 H+ + 7 FADH2 => 7 H2O + ATP + 7 NAD + 8 CoA + 7 FAD + Palmitate in the cytosol. Fatty acid oxidation (n-C16:0), no gene assigned.
- O2 + Phenylacetyl-CoA + H2 <=> 1,2-Dihydroxy-1,2-dihydrophenylacetyl-CoA in the cytosol. Phenylacetyl-CoA oxygenase/reductase, no gene assigned.
- alpha-terpinyl cation <=> (-)-beta-Phellandrene + H+ in the cytosol. RXN-11287, no gene assigned.
- CoA + Phenylpyruvate + 2 ferredoxin (oxidized) 2[4Fe-4S] <=> CO2 + H+ + Phenylacetyl-CoA + 2 ferredoxin (reduced) 2[4Fe-4S] in the cytosol. indolepyruvate ferredoxin oxidoreductase (phenylpyvurate), no gene assigned.
- N-Acetylmuramoyl-Ala + H2O <=> N-Acetyl-D-muramoate + L-Alanine in the cytosol. N-Acetylmuramoyl-Ala amidohydrolase (EC 3.5.1.28), encoded by bcq:BCQ_2919 or bpro:PMF13cell1_02098 or csh:Closa_3292 or scp:HMPREF0833_11374 or ssa:SSA_0860 or soi:I872_06310 or dor:Desor_1520 or pth:PTH_1011 or bpro:PMF13cell1_02474 or bhan:CGC63_14780 or bfm:BP422_16215 or bpro:PMF13cell1_03130 or roc:HF520_02550 or cth:Cthe_0605 or cbn:CbC4_4176 or lbo:LBWT_17840 or hli:HLI_21600 or ski:D7D50_03620.
- N-Acyl-L-homoserine lactone + H2O <=> N-Acyl-L-homoserine + H+ in the cytosol. N-acyl-L-homoserine-lactone lactonohydrolase (EC 3.1.1.81), encoded by ppy:PPE_02477 or sgp:SpiGrapes_2393.
- 2 GTP <=> 2 PPi + 2 H+ + cdiGMP in the cytosol. Pled (EC 2.7.7.65), encoded by nam:NAMH_1049 or dov:DSCO28_27300 or sun:SUN_0838 or aab:A4R43_11530 or kst:KSMBR1_1896 or ade:Adeh_0571 or gba:J421_2715 or hdt:HYPDE_35228 or hoh:Hoch_2371 or asoc:CB4_03438 or slac:SKTS_23530 or tjr:TherJR_1765 or mpg:Theba_1668 or ful:C4N20_05215 or mzi:HWN40_06070 or wsu:WS0344 or mnr:ACZ75_01145 or pdx:Psed_6431 or msj:MSSAC_2753 or mgm:Mmc1_1399 or mpy:Mpsy_1340 or kal:KALB_2852 or pseg:D3H65_14115 or glo:Glov_0963 or ddf:DEFDS_0225 or mmaz:MmTuc01_3093 or mev:Metev_1574.
- cdiGMP + H2O <=> 5'-Phosphoguanylyl(3'->5')guanosine + H+ in the cytosol. Phosphodiesterase (Misleading) (EC 3.1.4.52), encoded by lbq:CKQ53_14005 or ksc:CD178_02739 or efe:EFER_1580 or esc:Entcl_0775 or kna:B0W47_00985.
- 5beta-Cholestane-3alpha,7alpha,26-triol + NAD <=> 3alpha,7alpha-Dihydroxy-5beta-cholestan-26-al + NADH + H+ in the cytosol. rxn03282 (EC 1.1.1.1), encoded by bfr:BF1290 or rle:pRL120042.
- H2O + NAD + 3alpha,7alpha-Dihydroxy-5beta-cholestan-26-al <=> 3alpha,7alpha-Dihydroxy-5beta-cholestanate + NADH + 2 H+ in the cytosol. 3alpha,7alpha-Dihydroxy-5beta-cholestan-26-al:NAD+ oxidoreductase (EC 1.2.1.3), encoded by rum:CK1_37570 or cpor:BED41_00575.
- Dehydroferreirin + NADPH + 2 H+ <=> Ferreirin + NADP in the cytosol. ferreirin:NADP+ oxidoreductase (EC 1.3.1.45), encoded by dov:DSCO28_71380.
- H2O + Adenosine 3-5-bisphosphate => Phosphate + AMP in the cytosol. 3'(2'),5'-BISPHOSPHATE-NUCLEOTIDASE-RXN (EC 3.1.3.7), encoded by csto:CGC58_10835 or dal:Dalk_2742 or aft:BBF96_03980 or bhan:CGC63_05725 or byl:A4V09_11875.
- 2-Hydroxyethyl-ThPP + Pyruvate <=> TPP + (2S)-2-hydroxy-2-methyl-3-oxobutanoate in the cytosol. (S)-2-Acetolactate pyruvate-lyase (carboxylating) (EC 2.2.1.6), encoded by rob:CK5_31310 or rob:CK5_23580 or bpb:bpr_I2509.
- 2-Oxobutyrate + 2-Hydroxyethyl-ThPP <=> TPP + 2-Aceto-2-hydroxybutanoate in the cytosol. (S)-2-Aceto-2-hydroxybutanoate pyruvate-lyase (carboxylating) (EC 2.2.1.6), encoded by rob:CK5_31310 or rob:CK5_23580 or bpb:bpr_I2509.
- Pyruvate + 2-Hydroxyethyl-ThPP <=> TPP + ALCTT in the cytosol. 2-Acetolactate pyruvate-lyase (carboxylating) (EC 2.2.1.6), encoded by rob:CK5_31310 or rob:CK5_23580 or bpb:bpr_I2509.
- (2Z,6Z,10Z,14Z,18Z,22Z,26Z,30Z,34E,38E)-3,7,11,15,19,23,27,31,35,39,43-undecamethyltetratetraconta-2,6,10,14,18,22,26,30,34,38,42-undecaen-1-yl phosphate + UDP-glucose <=> alpha-D-Glucopyranosyl-diphospho-ditrans,octacis-undecaprenol + UMP in the cytosol. UDP-glucose:ditrans,octacis-undecaprenyl-phosphate glucose phosphotransferase (EC 2.7.8.31), encoded by nim:W01_08590 or pbor:BSF38_00473.
- Monocarboxylic acid amide + H2O <=> Carboxylic acid + NH3 in the cytosol. Monocarboxylic acid amide amidohydrolase (EC 3.5.1.4), encoded by vei:Veis_0353 or lagg:B0E33_10030.
- tRNA uridine + C15812 + ATP <=> tRNA containing s2U + C15811 + PPi + AMP in the cytosol. [enzyme]-S-sulfanylcysteine:tRNA-uridine sulfurtransferase(ATP-hydrolysing) (EC 2.8.1.4), encoded by cso:CLS_15080 or rxy:Rxyl_1354.
- Vitamin K + NADH + H+ <=> Reduced Vitamin K + NAD in the cytosol. NADH:(quinone-acceptor) oxidoreductase (EC 1.6.5.2), encoded by nth:Nther_0880 or mtp:Mthe_1261.
- tRNA with a 3' cytidine + CTP <=> tRNA with a 3' CC + PPi + H+ in the cytosol. CTP:tRNA cytidylyltransferase (EC 2.7.7.72), encoded by dak:DaAHT2_2074 or byl:A4V09_13355.
- tRNA with a 3' CC + ATP <=> tRNA with a 3' CCA end + PPi + H+ in the cytosol. ATP:tRNA adenylyltransferase (EC 2.7.7.72), encoded by dak:DaAHT2_2074 or byl:A4V09_13355.
- Cobalt-precorrin 6B + 2 S-Adenosyl-L-methionine <=> Cobalt-precorrin 8 + CO2 + 2 S-Adenosyl-homocysteine + H+ in the cytosol. precorrin-6Y C5,15-methyltransferase (decarboxylating) (EC 2.1.1.132), encoded by eav:EH197_13965.
- H2O + NAD + UDP-glucose => UDPglucuronate + NADH + 4 H+ in the cytosol. Udp Glucose Nad 6 Oxidoreductase, encoded by slu:KE3_0790.
- N-Acetyl-beta-D-galactosaminyl-(1->4)-beta-D- glucuronosylproteoglycan + UDPglucuronate <=> beta-D-Glucuronosyl-(1->3)-N-acetyl-beta-D-galactosaminyl-(1->4)- beta-D-glucuronosylproteoglycan + UDP in the cytosol. Alpha-D-Glucuronate:N-Acetyl-Beta-D-Galactosaminyl-(1->4)-Beta-D-Glucuronosyl-Proteoglycan 3-Beta-Glucuronosyltransferase (EC 2.4.1.226), encoded by this:HZT40_01820 or fbl:Fbal_0446.
- NAD + Dihydrolipoamide <=> NADH + H+ + Lipoamide in the cytosol. Dihydrolipoamide Dehydrogenase (EC 1.8.1.4), encoded by spoa:EQM13_14650 or fpla:A4U99_13640.
- Lipoamide + Pyruvate + H+ => CO2 + S-Acetyldihydrolipoamide in the cytosol. PYRUVATEDECARB-RXN (EC 1.2.4.1), encoded by lsz:JCM16776_1646 or lwd:JCM16777_0427 or leo:AMK43_02720 or cyl:AA637_12975.
- H+ + 3-Methyl-2-oxobutanoate + Lipoamide => S-(2-Methylpropionyl)-dihydrolipoamide + CO2 in the cytosol. 3-Methyl-2-Oxobutanoate:Lipoamide Oxidoreductase(Decarboxylating And Acceptor-2-Methylpropanoylating) (EC 1.2.4.4), encoded by sta:STHERM_c19760.
- 2-Oxo-3-methylvalerate + H+ + Lipoamide <=> S-(2-Methylbutanoyl)-dihydrolipoamide + CO2 in the cytosol. 2-oxoisovalerate dehydrogenase, putative / 3-methyl-2-oxobutanoate dehydrogenase, putative / branched-chain alpha-keto acid dehydrogenase E1 alpha subunit, putative (EC 1.2.4.4), encoded by sta:STHERM_c19760.
- dTDPglucose <=> dTDP-galactose in the cytosol. dTDPglucose 4-epimerase (EC 5.1.3.2), encoded by rto:RTO_26890 or cle:Clole_1713.
- ATP + D-Fructose <=> ADP + H+ + D-fructose-6-phosphate in the cytosol. Fructokinase (EC 2.7.1.1, 2.7.1.4), encoded by cthm:CFE_0367 or olo:ADJ70_07440.
- NADH + H+ + Oxidized glutathione <=> NAD + 2 GSH in the cytosol. glutathione-disulfide reductase (EC 1.8.1.7), encoded by llm:llmg_2331.
- H+ + 5 PRPP + 3 Quinolinate => 13 CO + 6 PPi + 3 Nicotinate ribonucleotide in the cytosol. Nicotinate Nucleotide Pyrophosphate Phosphoribosyltransferase Carboxylating, encoded by bprl:CL2_05770.
- 2 Cytochrome c3+ + Selenite + AMP <=> 2 Cytochrome c2+ + Adenylylselenate in the cytosol. AMP,sulfite:(acceptor) oxidoreductase (EC 1.8.99.2), encoded by sri:SELR_27430.
- Adenylylselenate + ATP <=> 3'-Phosphoadenylylselenate + ADP + H+ in the cytosol. ATP:adenylylsulfate 3'-phosphotransferase (EC 2.7.1.25), encoded by rpe:RPE_1761 or sno:Snov_3279 or brk:CWS35_01960 or cad:Curi_c25190 or anc:GBB76_10480 or bvl:BF3285c1_0489 or brq:CIT40_27720 or ctyk:CTK_C12920.
- D-Glucuronyl-N-acetyl-1,3-beta-D-galactosaminylproteoglycan + UDP-N-acetyl-D-galactosamine <=> N-Acetyl-beta-D-galactosaminyl-1,4-beta-D-glucuronyl-N-acetyl-1,3- beta-D-galactosaminylproteoglycan + UDP in the cytosol. Udp-N-Acetyl-D-Galactosamine:D-Glucuronyl-N-Acetyl-1,3-Beta-D-Galactosaminylproteoglycan Beta-1,4-N-Acetylgalactosaminyltransferase (EC 2.4.1.175), encoded by this:HZT40_01820 or fbl:Fbal_0446.
- NAD + 4-(Phosphonooxy)-threonine => NADH + CO2 + 3-Amino-2-oxopropyl phosphate in the cytosol. 4-(phosphonooxy)threonine:NAD oxidoreductase (EC 1.1.1.262), encoded by dts:BI380_15110 or axn:AX27061_1726 or rhj:HZY79_12550.
- H2O + 2 NAD + L-Histidinol <=> 2 NADH + 3 H+ + L-Histidine in the cytosol. Histidinol dehydrogenase (EC 1.1.1.23), encoded by ruj:E5Z56_00440.
- Citrate <=> Isocitrate in the cytosol. Aconitate Hydratase, Glyoxysome (EC 4.2.1.3), encoded by byl:A4V09_21905.
- H2O + ATP + Selenomethionine <=> Se-Adenosylselenomethionine + Phosphate + PPi + H+ in the cytosol. Atp:L-Selenomethione S-Adenosyltransferase (EC 2.5.1.6), encoded by bpro:PMF13cell1_01371.
- cellobiose 6-phoshate + H2O <=> beta-D-Glucose + beta-D-Glucose 6-phosphate in the cytosol. 6-Phospho-Beta-D-Glucosyl-(1->4)-D-Glucose 6-Phosphoglucohydrolase (EC 3.2.1.86), encoded by fpra:CG447_12320.
- 2-Dehydro-D-galactonate + NADP <=> 2,5-diketo-D-gluconate + NADPH + H+ in the cytosol. 2-dehydro-L-idonate:NADP+ 5-oxidoreductase (EC 1.1.1.274), encoded by vin:AKJ08_2481.
- Aldoxime <=> R-CN + H2O in the cytosol. Acetaldehyde oxime hydro-lyase (EC 4.99.1.5), encoded by noh:G5V57_16060.
- ATP + N-Acetyl-beta-D-glucosamine <=> 2-acetamido-2-deoxy-1-O-phosphonato-alpha-D-glucopyranose + ADP + H+ in the cytosol. ATP:N-acetyl-D-glucosamine 1-phosphotransferase (EC 2.7.1.162), encoded by mro:MROS_1678 or ngg:RG540_CH40680.
- N-Acetyl-D-hexosamine + ATP <=> 2-acetamido-2-deoxy-1-O-phosphonato-alpha-D-glucopyranose + ADP + H+ in the cytosol. ATP:N-acetyl-D-hexosamine 1-phosphotransferase (EC 2.7.1.162), encoded by blo:BL1642.
- NADP + Sorbitol <=> L-Sorbose + NADPH + H+ in the cytosol. D-glucitol:NADP+ oxidoreductase (EC 1.1.1.289), encoded by tpi:TREPR_0133 or capr:EQM14_03885 or keb:GXN75_05805 or bks:BBKW_1136.
- H2O + 1,3-Bisphospho-D-glycerate => Phosphate + H+ + 3-Phosphoglycerate in the cytosol. Acylphosphatase (EC 3.6.1.7), encoded by rum:CK1_15480.
- [Protein]-L-serine + UDP-N-acetylglucosamine <=> [Protein]-3-O-(N-acetyl-D-glucosaminyl)-L-serine + UDP in the cytosol. UDP-N-acetyl-D-glucosamine:protein-O-beta-N-acetyl-D-glucosaminyl transferase (EC 2.4.1.255), encoded by kma:B9H00_16455 or aba:Acid345_4728.
- cDPG + ADP + Phosphate => DPG + ATP + H+ in the cytosol. cyclic 2,3-diphosphoglycerate synthase (EC 4.6.1.-), encoded by mmg:MTBMA_c06720.
- Starch <=> Dextrin in the cytosol. Alpha-Amylase, Amy3, Putative / 1,4-Alpha-D-Glucan Glucanohydrolase, Putative (EC 3.2.1.1), encoded by hsn:DV733_14390.
- Base Q + tRNA guanine <=> tRNA queuine + Guanine in the cytosol. tRNA-guanine:queuine tRNA-ribosyltransferase (EC 2.4.2.29), encoded by psf:PSE_3210 or rob:CK5_23540.
- Purine + Ribose 1-phosphate => Nebularine + Phosphate in the cytosol. Purine-Nucleoside:Phosphate Ribosyltransferase (EC 2.4.2.1), encoded by lacy:A4V08_19220.
- Methanol + H2O2 => 2 H2O + Formaldehyde in the cytosol. Methanol Hydrogen Peroxide Oxidoreductase (EC 1.11.1.21, 1.11.1.6, 1.11.1.7), encoded by rsa:RSal33209_0845.
- UDP-L-arabinofuranose <=> UDP-L-arabinose in the cytosol. Os03g0599800 protein (EC 5.4.99.30), encoded by blau:DQQ01_10475.
- 3-Oxo-2-methylpropanoate + NAD + CoA <=> NADH + CO2 + Propionyl-CoA in the cytosol. 2-Methyl-3-oxopropanoate:NAD+ oxidoreductase (CoA-propanoylating) (EC 1.2.1.27), encoded by blab:EYS05_07440.
- 2-Inosose => D-2,3-Diketo 4-deoxy-epi-inositol + H2O in the cytosol. R05659, encoded by jeo:JMA_08630.
- 2-Propyn-1-al + H2O + NAD <=> Propynoate + NADH + 2 H+ in the cytosol. 2-Propyn-1-al:NAD+ oxidoreductase (EC 1.2.1.3), encoded by rum:CK1_37570 or cpor:BED41_00575.
- H2O + Melibiose <=> Galactose + ALPHA-D-GLUCOSE in the cytosol. Melibiose Galactohydrolase (Glc-A), encoded by sco:SCO0274.
- 0.5 CTP + 0.5 UTP + 2 ATP + 0.5 GTP + H2O => RNA transcription + 2 ADP + 2 Phosphate + PPi in the cytosol. RNA transcription, no gene assigned.
- dATP + 0.5 dCTP + TTP + 0.5 dGTP + 4 ATP + H2O => DNA replication + 4 ADP + 4 Phosphate + PPi in the cytosol. DNA replication, no gene assigned.
- 2 K+ [extracellular] + H2O [extracellular] + ATP [cytosol] + 3 Na+ [extracellular] <=> 2 K+ [cytosol] + ADP [cytosol] + Phosphate [cytosol] + H+ [cytosol] + 3 Na+ [cytosol]. Sodium Pump (EC 3.6.3.9, 7.2.2.l), no gene assigned.
- Undecaprenyl-diphospho-N-acetylmuramoyl-(N-acetylglucosamine)-L-alanyl-gamma-D-glutamyl-L-lysyl-D-alanyl-D-alanine + Undecaprenyl-diphospho-N-acetylmuramoyl--N-acetylglucosamine-L-ala-D-glu-meso-2-6-diaminopimeloyl-D-ala-D-ala + 4 ATP + H2O => generic peptidoglycan (mass) + Bactoprenyl diphosphate + 0.5 D-Alanine + 4 ADP + 4 Phosphate in the cytosol. Peptidoglycan synthesis, no gene assigned.
- H2O + UDP-N-acetylmuramoyl-L-alanyl-D-glutamyl-L-lysyl-D-alanyl-D-alanine <=> UDP-N-acetylmuramoyl-L-alanyl-D-glutamyl-L-lysyl-D-alanine + D-Alanine in the cytosol. Udp-N-Acetylmuramoyl-L-Alanyl-Gamma-D-Glutamyl-L-Lysyl-D-Alanyl-D-Alanine Carboxypeptidase (EC 3.4.17.8), no gene assigned.
- H2O + UDPMurAc(oyl-L-Ala-D-gamma-Glu-L-Lys-D-Ala-D-Ala) <=> D-Alanine + UDP-N-acetylmuramoyl-L-alanyl-D-glutamyl-L-lysyl-D-alanine in the cytosol. UDP-N-acetylmuramoyl-L-alanyl-gamma-D-glutamyl-L-lysyl-D-alanyl-D-alanine carboxypeptidase, no gene assigned.
- 0.05 Teichoic acid + 1.5 generic peptidoglycan (mass) => Cell Wall polymer in the cytosol. Gram positive cell wall biosynthesis, no gene assigned.
- 1,2-Diacyl-sn-glycerol dihexadecanoyl + UDP-glucose <=> Monoglucosyl-1,2 dipalmitoylglycerol + UDP in the cytosol. palmitoyl-UDP-glucosyltransferase (monoglucosyl), no gene assigned.
- UDP-glucose + Monoglucosyl-1,2 dipalmitoylglycerol <=> Diglucosyl-1,2 dipalmitoylglycerol + UDP in the cytosol. palmitoyl-UDP-glucosyltransferase (diglucosyl), no gene assigned.
- NADP + H+ + Fenchyl alcohol <=> NADPH + (R)-(+)-Citronellal in the cytosol. alcohol dehydrogenase [NAD(P)+] (EC 1.1.1.71), no gene assigned.
- (R)-(+)-Citronellal + H2O + NADP <=> NADPH + Decanoate in the cytosol. Aldehyde Dehydrogenase [Nad(P)+] (EC 1.2.1.5), no gene assigned.
- N-Acetyl-beta-D-mannosaminyl-1,4-N-acetyl-D- glucosaminyldiphosphoundecaprenol + CDPglycerol => Teichoic acid + CMP in the cytosol. Teichoic acid biosynthesis, no gene assigned.
- O2 + 2 H+ + ABEE + NADH-P-OR-NOP <=> H2O + CO2 + p-Aminophenol + NAD(P)+ in the cytosol. 4-Aminobenzoate Hydroxylase (EC 1.14.13.27), no gene assigned.
- 2 NO + NADH-P-OR-NOP + 2 O2 <=> NAD(P)+ + H+ + 2 Nitrate in the cytosol. Nitric Oxide,Nad(P)H:Oxygen Oxidoreductase (EC 1.14.12.17), no gene assigned.
- 3 Nitrite <=> H2O + H+ + Nitrate + 2 NO in the cytosol. Nitrite:Nitrite Oxidoreductase (EC 1.7.6.1), no gene assigned.
- ProtoporphyrinogenIX <=> 6 H+ + Protoporphyrin in the cytosol. protoporphyrinogen oxidase anaerobic, no gene assigned.
- 3 Fumarate + ProtoporphyrinogenIX <=> 3 Succinate + Protoporphyrin in the cytosol. protoporphyrinogen oxidase (anaerobic) (EC 1.3.3.4), no gene assigned.
- GTP + H+ + dTMP <=> GDP + dTDP in the cytosol. rxn47401_c, no gene assigned.
- UDP-glucose + 1,2-Diacyl-sn-glycerol ditetradecanoyl <=> UDP + Monoglucosyl-1,2 dimyristoylglycerol in the cytosol. myristoyl-UDP-glucosyltransferase (monoglucosyl), no gene assigned.
- Monoglucosyl-1,2 dimyristoylglycerol + UDP-glucose <=> Diglucosyl-1,2 dimyristoylglycerol + UDP in the cytosol. myristoyl-UDP-glucosyltransferase (diglucosyl), no gene assigned.
- cardiolipin tetraoctadecanoyl + H2O <=> Phosphatidylglycerol dioctadecanoyl + 1,2-dioctadecanoyl-sn-glycerol 3-phosphate in the cytosol. cardiolipin hydrolase (periplasm, n-C18:0), no gene assigned.
- 2 Phosphatidylglycerol dioctadecanoyl <=> Glycerol + cardiolipin tetraoctadecanoyl in the cytosol. cardiolipin synthase (periplasmic, n-C18:0), no gene assigned.